# Secondary metabolism > terpenoids > carotenoid biosynthesis > xanthophylls > carotenoid hydroxylase activities > carotenoid beta-ring hydroxylase (BCH)

Organism: Anthoceros agrestis
Source: MapMan bin assignment (PLAZA 5.0)

Genes assigned to this bin (2):
- AagrBONN_evm.TU.Sc2ySwM_117.1975
- AagrBONN_evm.TU.Sc2ySwM_362.960

Identifier: 9.1.6.2.1.1
Parent bin: Secondary metabolism > terpenoids > carotenoid biosynthesis > xanthophylls > carotenoid hydroxylase activities
